Gut microbiome atlas model msp_1996: Peptidoglycan biosynthesis
Organism: unclassified Candidatus Gastranaerophilales (metagenomic species pangenome msp_1996)
7 reactions.
The model file names no subsystems; reactions are grouped by the subsystem or pathway that their identifiers have in BiGG, VMH, KEGG or MetaCyc, so a group may be only a fragment of its pathway.

1. UDP-N-acetylmuramoyl-L-alanyl-D-glutamyl-L-lysine:alanyl-D-alanine, EC 6.3.2.10
   ATP + Ala-Ala + UDP-N-acetylmuramoyl-L-alanyl-D-glutamyl-L-lysine => ADP + Phosphate + H+ + UDP-N-acetylmuramoyl-L-alanyl-D-glutamyl-L-lysyl-D-alanyl-D-alanine  (cytosol)

2. UDP-N-acetylmuramoyl-L-alanyl-D-glutamyl-L-lysine:alanyl-D-alanine, EC 6.3.2.10
   ATP + Ala-Ala + UDP-N-acetylmuramoyl-L-alanyl-gamma-D-glutamyl-L-lysine => ADP + Phosphate + H+ + UDPMurAc(oyl-L-Ala-D-gamma-Glu-L-Lys-D-Ala-D-Ala)  (cytosol)

3. Undecaprenyl-diphosphate phosphohydrolase, EC 3.6.1.27
   H2O + Bactoprenyl diphosphate => Phosphate + H+ + Undecaprenylphosphate  (cytosol)

4. UDPMurAc(oyl-L-Ala-D-gamma-Glu-L-Lys-D-Ala-D-Ala):undecaprenyl-, EC 2.7.8.13
   Undecaprenylphosphate + UDP-N-acetylmuramoyl-L-alanyl-D-glutamyl-6-carboxy-L-lysyl-D-alanyl- D-alanine <=> UMP + Undecaprenyl-diphospho-N-acetylmuramoyl-L-alanyl-D-glutamyl-meso-2-6-diaminopimeloyl-D-alanyl-D-alanine  (cytosol)

5. UDP-N-acetylglucosamine-N-acetylmuramyl-(pentapeptide)pyrophosphoryl-undecaprenol N-acetylglucosamine transferase, EC 2.4.1.227
   UDP-N-acetylglucosamine + Undecaprenyl-diphospho-N-acetylmuramoyl-L-alanyl-D-glutamyl-meso-2-6-diaminopimeloyl-D-alanyl-D-alanine <=> UDP + Undecaprenyl-diphospho-N-acetylmuramoyl--N-acetylglucosamine-L-ala-D-glu-meso-2-6-diaminopimeloyl-D-ala-D-ala  (cytosol)

6. UDP-N-acetylglucosamine-N-acetylmuramyl-(pentapeptide)pyrophosphoryl-undecaprenol N-acetylglucosamine transferase, EC 2.4.1.227
   UDP-N-acetylglucosamine + MurAc(oyl-L-Ala-D-gamma-Glu-L-Lys-D-Ala-D-Ala)-diphospho- undecaprenol <=> UDP + Undecaprenyl-diphospho-N-acetylmuramoyl-(N-acetylglucosamine)-L-alanyl-gamma-D-glutamyl-L-lysyl-D-alanyl-D-alanine  (cytosol)

7. Undecaprenyl-diphospho-N-acetylmuramoyl-(N-acetylglucosamine)-, EC 6.3.1.2
   ATP + NH3 + Undecaprenyl-diphospho-N-acetylmuramoyl-(N-acetylglucosamine)-L-alanyl-gamma-D-glutamyl-L-lysyl-D-alanyl-D-alanine => ADP + Phosphate + H+ + Undecaprenyl-diphospho-N-acetylmuramoyl-(N-acetylglucosamine)-L-alanyl-D-isoglutaminyl-L-lysyl-D-alanyl-D-alanine  (cytosol)